Organism: Quercus lobata
Source: MapMan bin assignment (PLAZA 5.0)

Genes assigned to this bin (1):
- LOC115974630 (Small nuclear ribonucleoprotein family protein)

MapMan bin: RNA processing > pre-mRNA splicing > U1/U2/U4/U5-associated Sm accessory ribonucleoprotein complex > component Sm-D3
Identifier: 16.2.2.4
Parent bin: RNA processing > pre-mRNA splicing > U1/U2/U4/U5-associated Sm accessory ribonucleoprotein complex
